Protein biosynthesis > ribosome biogenesis > small ribosomal subunit (SSU) > SSU processome > pre-40S ribosomal subunit nuclear assembly > UtpC module
Chenopodium quinoa, MapMan bin assignment (PLAZA 5.0)

Identifier: 17.1.3.2.1.4
Parent bin: Protein biosynthesis > ribosome biogenesis > small ribosomal subunit (SSU) > SSU processome > pre-40S ribosomal subunit nuclear assembly
Child terms with annotated genes: Protein biosynthesis > ribosome biogenesis > small ribosomal subunit (SSU) > SSU processome > pre-40S ribosomal subunit nuclear assembly > UtpC module > assembly factor (UTP22) (2); Protein biosynthesis > ribosome biogenesis > small ribosomal subunit (SSU) > SSU processome > pre-40S ribosomal subunit nuclear assembly > UtpC module > assembly factor (RRP7) (4)

Protein biosynthesis > ribosome biogenesis > small ribosomal subunit (SSU) > SSU processome > pre-40S ribosomal subunit nuclear assembly > UtpC module > assembly factor (UTP22) (2):
- LOC110682491 (nucleolar protein 6-like)
- LOC110685798 (nucleolar protein 6-like)

Protein biosynthesis > ribosome biogenesis > small ribosomal subunit (SSU) > SSU processome > pre-40S ribosomal subunit nuclear assembly > UtpC module > assembly factor (RRP7) (4):
AUR62026768, LOC110704956, AUR62011452, AUR62013504
